Organism: Acholeplasma laidlawii PG-8A. Proteins placed by automatic annotation (unreviewed entries).

Other members. Genes: lspA (ACL_0818, A9NGF2)

Pathway: lipoprotein biosynthesis (signal peptide cleavage) (protein modification) in Acholeplasma laidlawii PG-8A.
